MapMan bin: RNA biosynthesis > RNA polymerase II-dependent transcription > transcription termination > R-loop removal > ribonuclease (RNH1)
Species: Chenopodium quinoa
Database: MapMan bin assignment (PLAZA 5.0)
Identifier: 15.3.6.2.2
Parent bin: RNA biosynthesis > RNA polymerase II-dependent transcription > transcription termination > R-loop removal

Genes assigned to this bin (2):
- AUR62039405
- LOC110713860 (uncharacterized LOC110713860)
